7,8-dihydroneopterin triphosphate biosynthesis in Blastomonas ursincola

Class: Cofactor biosynthesis. Proteins placed by automatic annotation (unreviewed entries).

Sub-pathway: 7,8-dihydroneopterin triphosphate from GTP
Step 1 of 1: GTP cyclohydrolase I (EC 3.5.4.16). Genes: folE (FG486_15795, A0A7V8RG23)
  GTP + H2O = 7,8-dihydroneopterin 3'-triphosphate + formate + H(+) [RHEA:17473]
